# DNA replication - Pseudomonas orientalis
KEGG pathway poi03030
Organism: Pseudomonas orientalis (Prokaryotes > Bacteria > other Gammaproteobacteria > Pseudomonas)
Genes are placed on KEGG's reference pathway by orthology. The organism may not use every step.
Only part of this genome's gene assignments is listed here.
Class: Genetic Information Processing > Replication and repair

Genes
- BOP93_18975: DNA ligase (NAD(+)) LigA [K01972; EC 6.5.1.2]
- BOP93_24310: DNA ligase B [K01972; EC 6.5.1.2]
- BOP93_02500: replicative DNA helicase [K02314; EC 5.6.2.3]
- BOP93_23720: DNA primase [K02316; EC 2.7.7.101]
- BOP93_00390: DNA polymerase I [K02335; EC 2.7.7.7]
- BOP93_06160: DNA polymerase III subunit alpha [K02337; EC 2.7.7.7]
- BOP93_00010: DNA polymerase III subunit beta [K02338; EC 2.7.7.7]
- BOP93_05070: DNA polymerase III subunit chi [K02339; EC 2.7.7.7]
- BOP93_22780: DNA polymerase III subunit delta [K02340; EC 2.7.7.7]
- BOP93_19515: DNA polymerase III subunit delta' [K02341; EC 2.7.7.7]
- BOP93_14225: DNA polymerase III subunit epsilon [K02342; EC 2.7.7.7]
- BOP93_22610: DNA polymerase III subunit epsilon [K02342; EC 2.7.7.7]
- BOP93_23945: DNA polymerase III subunit epsilon [K02342; EC 2.7.7.7]
- BOP93_18915: hypothetical protein [K02343; EC 2.7.7.7]
- BOP93_23200: single-stranded DNA-binding protein [K03111]
- BOP93_14230: ribonuclease HI [K03469; EC 3.1.26.4]
- BOP93_06155: ribonuclease HII [K03470; EC 3.1.26.4]
